472705.4 (emmamglass/ProbioticsAndWomensHealth): Lipoic acid metabolism
Organism: Pantoea conspicua
3 reactions and 2 genes.
The model file names no subsystems; reactions are grouped by the subsystem or pathway that their identifiers have in BiGG, VMH, KEGG or MetaCyc, so a group may be only a fragment of its pathway.
The model names genes by KEGG entries, such as pva:Pvag_0485. These are probably homologs, not this organism's own genes.

- Apoprotein + Octanoyl-ACP <-> Protein N6-(octanoyl)lysine + ACP + H+ in the cytosol. octanoyl-[acp]:protein N6-octanoyltransferase (EC 2.3.1.181), encoded by pva:Pvag_0485.
- (R)-Lipoic acid + ATP -> PPi + Lipoyl-AMP in the cytosol. ATP:lipoate adenylyltransferase (EC 2.7.7.63), encoded by ece:Z5988.
- Lipoyl-AMP + Apoprotein <-> AMP + 2 H+ + Protein N6-(lipoyl)lysine in the cytosol. rxn07585 (EC 2.7.7.63), encoded by ece:Z5988.